XMP biosynthesis via de novo pathway in Corynebacterium canis

Class: Purine metabolism. Proteins placed by automatic annotation (unreviewed entries).

Sub-pathway: XMP from IMP
Step 1 of 1: IMP dehydrogenase (EC 1.1.1.205). Genes: guaB (FRX94_10975, A0A5C5UAB0)
  IMP + NAD(+) + H2O = XMP + NADH + H(+) [RHEA:11708]
